MapMan bin: RNA biosynthesis > transcriptional regulation > WRKY transcription factor activity > transcription factor (WRKY)
Species: Lupinus albus
Database: MapMan bin assignment (PLAZA 5.0)
Identifier: 15.5.22.1
Parent bin: RNA biosynthesis > transcriptional regulation > WRKY transcription factor activity

Genes assigned to this bin (117):
- Lalb_Chr07g0189181
- Lalb_Chr06g0168481
- Lalb_Chr10g0107301
- Lalb_Chr17g0348761
- Lalb_Chr03g0038591
- Lalb_Chr18g0046381
- Lalb_Chr17g0348751
- Lalb_Chr08g0235911
- Lalb_Chr21g0318911
- Lalb_Chr11g0074661
- Lalb_Chr10g0102811
- Lalb_Chr18g0048721
- Lalb_Chr03g0034971
- Lalb_Chr02g0149461
- Lalb_Chr07g0190881
- Lalb_Chr13g0303391
- Lalb_Chr10g0096621
- Lalb_Chr02g0146901
- Lalb_Chr16g0385631
- Lalb_Chr24g0393641
- Lalb_Chr08g0239231
- Lalb_Chr21g0309671
- Lalb_Chr21g0306251
- Lalb_Chr11g0068121
- Lalb_Chr08g0244901
- Lalb_Chr10g0093281
- Lalb_Chr12g0203451
- Lalb_Chr15g0081951
- Lalb_Chr01g0005761
- Lalb_Chr11g0069461
- Lalb_Chr03g0038581
- Lalb_Chr13g0299821
- Lalb_Chr04g0252621
- Lalb_Chr02g0142371
- Lalb_Chr05g0224181
- Lalb_Chr23g0267931
- Lalb_Chr12g0200821
- Lalb_Chr10g0107101
- Lalb_Chr02g0146861
- Lalb_Chr00c36g0408791
- Lalb_Chr12g0200811
- Lalb_Chr25g0278881
- Lalb_Chr04g0251901
- Lalb_Chr01g0022561
- Lalb_Chr13g0291441
- Lalb_Chr16g0378661
- Lalb_Chr00c01g0403731
- Lalb_Chr05g0226261
- Lalb_Chr03g0043901
- Lalb_Chr17g0342461
- Lalb_Chr22g0356991
- Lalb_Chr06g0166971
- Lalb_Chr23g0269161
- Lalb_Chr11g0064171
- Lalb_Chr10g0100381
- Lalb_Chr00c36g0408981
- Lalb_Chr05g0220151
- Lalb_Chr17g0341111
- Lalb_Chr19g0123971
- Lalb_Chr04g0264471
- Lalb_Chr08g0239221
- Lalb_Chr06g0162621
- Lalb_Chr21g0309631
- Lalb_Chr17g0341101
- Lalb_Chr12g0210511
- Lalb_Chr14g0375851
- Lalb_Chr19g0130501
- Lalb_Chr12g0204961
- Lalb_Chr10g0096651
- Lalb_Chr23g0275691
- Lalb_Chr18g0058341
- Lalb_Chr04g0259421
- Lalb_Chr03g0028611
- Lalb_Chr19g0124131
- Lalb_Chr04g0248831
- Lalb_Chr18g0046581
- Lalb_Chr17g0348231
- Lalb_Chr12g0208641
- Lalb_Chr08g0238781
- Lalb_Chr04g0248251
- Lalb_Chr24g0393271
- Lalb_Chr10g0098011
- Lalb_Chr05g0224481
- Lalb_Chr07g0188911
- Lalb_Chr24g0403271
- Lalb_Chr11g0067751
- Lalb_Chr23g0271461
- Lalb_Chr13g0298561
- Lalb_Chr15g0079871
- Lalb_Chr17g0339011
- Lalb_Chr04g0248001
- Lalb_Chr17g0337211
- Lalb_Chr14g0376101
- Lalb_Chr20g0118831
- Lalb_Chr14g0375521
- Lalb_Chr23g0276611
- Lalb_Chr15g0088981
- Lalb_Chr07g0182001
- Lalb_Chr24g0392901
- Lalb_Chr10g0098671
- Lalb_Chr24g0402021
- Lalb_Chr13g0296241
- Lalb_Chr12g0202291
- Lalb_Chr08g0234161
- Lalb_Chr18g0051451
- Lalb_Chr25g0289301
- Lalb_Chr10g0103641
- Lalb_Chr07g0186321
- Lalb_Chr04g0251941
- Lalb_Chr12g0210661
- Lalb_Chr18g0056561
- Lalb_Chr01g0020381
- Lalb_Chr17g0348771
- Lalb_Chr11g0066571
- Lalb_Chr15g0083321
- Lalb_Chr17g0345461
- Lalb_Chr20g0120251
